Organism: Oryza brachyantha

Inferred computationally, by protein orthology, from the curated rice pathway; names of forms and residue numbers follow that pathway's proteins.

Steps (the source gives no order; links and order are inferred where one step's product is used by another):

(1) conversion of active PHYA into inactive PHYA
LOC102717140 (active) → LOC102717140 (inactive)
Location: cytosol
Followed by: step 3, step 2

(2) conversion of inactive PHYA into active PHYA
LOC102717140 (inactive) → LOC102717140 (active)
Location: cytosol
Followed by: step 3, step 1

(3) translocation of PHYA from cytosol to nucleoplasm
LOC102717140 [cytosol] → LOC102717140 [nucleoplasm]
Followed by: step 4

(4) Formation of PIF3:PhyA complex unde red light
OB01G21830 + LOC102717140 → PIF3:PHYA
Location: nucleoplasm
Where:
  PIF3:PHYA = complex of OB01G21830, LOC102717140
Followed by: step 10

(5) Expression of ELF3
Outputs: Homologues of ELF3
Location: nucleoplasm
Where:
  Homologues of ELF3 = any of OB01G29600, OB01G29580
Followed by: step 7, step 6

(6) Expression of PRR95
Outputs: LOC102721477
Location: nucleoplasm
Negative regulators: Homologues of ELF3
Followed by: step 10

(7) Binding of COP1 to ELF3
OB02G40960 + Homologues of ELF3 → COP1:ELF3
Location: nucleoplasm
Where:
  COP1:ELF3 = complex of OB02G40960, Homologues of ELF3
Followed by: step 8

(8) ubiquitin mediated degradation of GI protein
Inputs: LOC102716816
Location: nucleoplasm
Negative regulators: COP1:ELF3

(9) Expression of PRR37/73
Outputs: LOC102700784 + LOC102721294
Location: nucleoplasm
Followed by: step 10

(10) Expression of CCA1
Outputs: LOC102717637
Location: nucleoplasm
Positive regulators: CK2 alpha:CK2 beta | PIF3:PHYA
Negative regulators: LOC102700784 | LOC102712226 | LOC102700837 | LOC102721477 | LOC102721294
Where:
  CK2 alpha:CK2 beta = complex of CK2 beta, OB03G42150
  CK2 beta = any of OB10G25960, OB07G20910
Followed by: step 12, step 11

(11) Phosphorylation of CCA1
LOC102717637 + ATP → ADP + phosphorylated LOC102717637
Location: nucleoplasm
Catalyst: CK2 alpha:CK2 beta, protein serine/threonine kinase activity (EC 2.7.11.-)
Followed by: step 12

(12) Expression of PRR1/TOC1
Outputs: LOC102712226
Location: nucleoplasm
Positive regulators: LOC102716816
Negative regulators: LOC102717637
Followed by: step 10, step 21

(13) conversion of active PHYB into inactive PHYB
OB03G24740 (active) → OB03G24740 (inactive)
Location: cytosol
Positive regulators: Far-red light
Where:
  Far-red light = photon
Followed by: step 15, step 14

(14) conversion of inactive PHYB into active PHYB
OB03G24740 (inactive) → OB03G24740 (active)
Location: cytosol
Positive regulators: Red light
Negative regulators: Homologues of ELF3
Where:
  Red light = photon
Followed by: step 15, step 13

(15) translocation of PHYB from cytosol to nucleoplasm
OB03G24740 [cytosol] → OB03G24740 [nucleoplasm]
Followed by: step 16

(16) Formation of PIF3:PhyB complex under red light
OB01G21830 + OB03G24740 → PIF3:PHYB
Location: nucleoplasm
Where:
  PIF3:PHYB = complex of OB01G21830, OB03G24740

(17) Activation of CRY
Outputs: CRY
Location: nucleoplasm
Positive regulators: Blue light
Where:
  CRY = any of OB02G28920, LOC102716844
  Blue light = photon
Followed by: step 18

(18) Formation of COP1:SPA1 complex
OB02G40960 + OB05G34000 → COP1:SPA1
Location: nucleoplasm
Negative regulators: CRY
Where:
  COP1:SPA1 = complex of OB02G40960, OB05G34000
Followed by: step 19

(19) ubiquitin mediated degradation of HY5
Inputs: OB02G17160
Location: nucleoplasm
Negative regulators: COP1:SPA1

(20) Stabilization of ZTL
ZTL + LOC102716816 → ZTL:GI
Location: nucleoplasm
Catalyst: ZTL, blue light photoreceptor activity
Where:
  ZTL = any of LOC102722309, OB02G13370
  ZTL:GI = complex of ZTL, LOC102716816
Followed by: step 21

(21) ubiquitin mediated degradation of TOC1
Inputs: LOC102712226
Location: nucleoplasm
Negative regulators: ZTL:GI

(22) Formation of FKF1:GI complex under blue light
OB11G22620 + LOC102716816 → FKF1:GI
Location: nucleoplasm
Catalyst: OB11G22620, blue light photoreceptor activity
Where:
  FKF1:GI = complex of OB11G22620, LOC102716816

Participating genes (23): LOC102700784, LOC102700837, LOC102712226, LOC102716816, LOC102716844, LOC102717140, LOC102717637, LOC102721294, LOC102721477, LOC102722309, OB01G21830, OB01G29580, OB01G29600, OB02G13370, OB02G17160, OB02G28920, OB02G40960, OB03G24740, OB03G42150, OB05G34000, OB07G20910, OB10G25960, OB11G22620

Pathway: Circadian rhythm
Plant Reactome R-OBR-8933811; GO: circadian rhythm (GO:0007623)